Organism: Oryza alta
Source: MapMan bin assignment (PLAZA 5.0)

Genes assigned to this bin (2):
- GWHGAZTO031194
- GWHGAZTO080880

MapMan bin: Protein biosynthesis > ribosome biogenesis > small ribosomal subunit (SSU) > SSU processome > pre-40S ribosomal subunit nuclear assembly > UtpB module > assembly factor (TOZ)
Identifier: 17.1.3.2.1.3.4
Parent bin: Protein biosynthesis > ribosome biogenesis > small ribosomal subunit (SSU) > SSU processome > pre-40S ribosomal subunit nuclear assembly > UtpB module
